Sterol Biosynthesis in Peptoanaerobacter stomatis CM2
Subsystem of EMBL GEMs Peptoanaerobacter stomatis CM2, a genome-scale metabolic model of Peptoanaerobacter stomatis CM2. It holds 3 reactions and 1 gene.
The model file names no subsystems; reactions are grouped by the subsystem or pathway that their identifiers have in BiGG, VMH, KEGG or MetaCyc, so a group may be only a fragment of its pathway.

1. Mevalonate kinase  gtp, EC 2.7.1.36
   GTP + R Mevalonate -> GDP + H+ + R 5 Phosphomevalonate  (cytosol)
   Genes: WP_009527304.1

2. Phosphomevalonate kinase, EC 2.7.4.2
   ATP + R 5 Phosphomevalonate -> ADP + R 5 Diphosphomevalonate  (cytosol)

3. Diphosphomevalonate decarboxylase, EC 4.1.1.33
   ATP + R 5 Diphosphomevalonate -> ADP + CO2 + Isopentenyl diphosphate + Phosphate  (cytosol)